A KEGG organism pathway
Organism: Treponema vincentii (Prokaryotes > Bacteria > Spirochaetota > Treponema)
The steps and any description are KEGG's general ones. This genome's genes are matched to them by orthology.

Reactions
- 2-Dehydropantoate <=> (R)-Pantoate. (R)-Pantoate + NADP+ <=> 2-Dehydropantoate + NADPH + H+ (R02472, EC 1.1.1.169). Catalysed by 2-dehydropantoate 2-reductase: GWP43_11560.
- Pantetheine 4'-phosphate <=> Dephospho-CoA. ATP + Pantetheine 4'-phosphate <=> Diphosphate + Dephospho-CoA (R03035, EC 2.7.7.3). Catalysed by pantetheine-phosphate adenylyltransferase: coaD (GWP43_13655).
- Dephospho-CoA => CoA. ATP + Dephospho-CoA <=> ADP + CoA (R00130, EC 2.7.1.24). Catalysed by dephospho-CoA kinase: GWP43_13625.
- 3-Aminopropanal => beta-Alanine. 3-Aminopropanal + NAD+ + H2O <=> beta-Alanine + NADH + H+ (R00904, EC 1.2.1.3). Catalysed by aldehyde dehydrogenase (NAD+): GWP43_10890.
- CoA + Apo-[acyl-carrier protein] => Acyl-carrier protein + Adenosine 3',5'-bisphosphate. CoA + Apo-[acyl-carrier protein] <=> Adenosine 3',5'-bisphosphate + Acyl-carrier protein (R01625, EC 2.7.8.7, 2.7.8.-). Catalysed by holo-[acyl-carrier protein] synthase: acpS (GWP43_06320); 4'-phosphopantetheinyl transferase: GWP43_01845.

Name of this pathway: Pantothenate and CoA biosynthesis - Treponema vincentii
KEGG pathway trz00770
Class: Metabolism > Metabolism of cofactors and vitamins
